L-leucine biosynthesis in Hyphomonas jannaschiana VP2

Class: Amino-acid biosynthesis. Proteins placed by automatic annotation (unreviewed entries).

Sub-pathway: L-leucine from 3-methyl-2-oxobutanoate
Step 1 of 4: 2-isopropylmalate synthase (EC 2.3.3.13). Genes: leuA (HJA_02130, A0A059FLE1)
  3-methyl-2-oxobutanoate + acetyl-CoA + H2O = (2S)-2-isopropylmalate + CoA + H(+) [RHEA:21524]
Step 2 of 4: 3-isopropylmalate dehydratase (EC 4.2.1.33). Genes: leuD (HJA_09114, A0A059FDB6), leuC (HJA_09139, A0A059FDC0)
  (2R,3S)-3-isopropylmalate = (2S)-2-isopropylmalate [RHEA:32287]
Step 3 of 4: 3-isopropylmalate dehydrogenase (EC 1.1.1.85). Genes: leuB (HJA_09084, A0A059FD14)
  (2R,3S)-3-isopropylmalate + NAD(+) = 4-methyl-2-oxopentanoate + CO2 + NADH [RHEA:32271]
Step 4 of 4: branched-chain-amino-acid transaminase (EC 2.6.1.42). Genes: ilvE (HJA_06837, A0A059FEK6)
  L-isoleucine + 2-oxoglutarate = (S)-3-methyl-2-oxopentanoate + L-glutamate [RHEA:24801]
  L-leucine + 2-oxoglutarate = 4-methyl-2-oxopentanoate + L-glutamate [RHEA:18321]
  L-valine + 2-oxoglutarate = 3-methyl-2-oxobutanoate + L-glutamate [RHEA:24813]
